tyrosine degradation I

Organism: Oryza barthii
Source: Plant Reactome R-OBA-1119506

Inferred computationally, by protein orthology, from the curated rice pathway; names of forms and residue numbers follow that pathway's proteins.

Part of: Amino acid catabolism

Steps, following the curated links (steps without a link are placed after those that make their inputs):

(1) Tyrosine aminotransferase
Inputs: L-Tyr + 2OG
Outputs: L-Glu + HPP
Location: cytosol
Catalyst: aminotransferase / tyrosine aminotransferase, L-tyrosine:2-oxoglutarate transaminase activity (EC 2.6.1.5)
Where:
  L-Tyr = L-tyrosine zwitterion
  2OG = 2-oxoglutarate(2-)
  L-Glu = L-glutamate(1-)
  HPP = 3-(4-hydroxyphenyl)pyruvate
  aminotransferase / tyrosine aminotransferase = any of OBART02G13470, OBART02G13500, OBART11G16840, OBART06G13950, OBART11G21120
Followed by: step 2

(2) Conversion of HPP to HGTA
Inputs: HPP + O2
Outputs: CO2 + HGTA
Location: cytosol
Catalyst: OBART02G05190, 4-hydroxyphenylpyruvate dioxygenase activity (EC 1.13.11.27)
Where:
  HGTA = homogentisate
Followed by: step 3

(3) Homogentisate 1,2-dioxygenase
Inputs: O2 + HGTA
Outputs: 4MAA
Location: cytosol
Catalyst: OBART06G00140, homogentisate 1,2-dioxygenase activity (EC 1.13.11.5)
Where:
  4MAA = 4-maleylacetoacetate
Followed by: step 4

(4) Maleylacetoacetate isomerase
Inputs: 4MAA
Outputs: 4FAA
Location: cytosol
Catalyst: maleylacetoacetate isomerase, maleylacetoacetate isomerase activity (EC 5.2.1.2)
Where:
  4FAA = 4-fumarylacetoacetate(2-)
  maleylacetoacetate isomerase = any of OBART12G06040, OBART11G08120, OBART02G20880
Followed by: step 5

(5) Fumarylacetoacetase
Inputs: H2O + 4FAA
Outputs: fumarate + ACA
Location: mitochondrion
Catalyst: fumarylacetoacetase, fumarylacetoacetase activity (EC 3.7.1.2)
Where:
  fumarate = fumaric acid
  ACA = acetoacetic acid
  fumarylacetoacetase = any of OBART03G39630, OBART03G21770, OBART02G07370

(6) Tyrosine aminotransferase
Inputs: L-Tyr [plastid] + 2OG [plastid stroma]
Outputs: L-Glu [plastid stroma] + p-hydroxyphenylpyruvate [plastid]
Catalyst: OBART01G38820 [plastid], L-tyrosine:2-oxoglutarate transaminase activity (EC 2.6.1.5)
Where:
  p-hydroxyphenylpyruvate = 4-hydroxyphenylpyruvic acid

Members (14): OBART01G38820, OBART02G05190, OBART02G07370, OBART02G13470, OBART02G13500, OBART02G20880, OBART03G21770, OBART03G39630, OBART06G00140, OBART06G13950, OBART11G08120, OBART11G16840, OBART11G21120, OBART12G06040